Phospholipid metabolism in Schaalia dentiphila ATCC 17982

Class: Lipid metabolism. Proteins placed by automatic annotation (unreviewed entries).

Other members. Genes: pgsA (ACTODO_01593, A7BD56)
